MapMan bin: RNA biosynthesis > RNA polymerase II-dependent transcription > transcription elongation > PAF1C transcription initiation and elongation complex
Species: Vaccinium macrocarpon
Database: MapMan bin assignment (PLAZA 5.0)
Identifier: 15.3.5.1
Parent bin: RNA biosynthesis > RNA polymerase II-dependent transcription > transcription elongation
Child terms with annotated genes: RNA biosynthesis > RNA polymerase II-dependent transcription > transcription elongation > PAF1C transcription initiation and elongation complex > component ELF7/PAF1 (1); RNA biosynthesis > RNA polymerase II-dependent transcription > transcription elongation > PAF1C transcription initiation and elongation complex > component VIP4/LEO1 (1); RNA biosynthesis > RNA polymerase II-dependent transcription > transcription elongation > PAF1C transcription initiation and elongation complex > component VIP6/CTR9 (1); RNA biosynthesis > RNA polymerase II-dependent transcription > transcription elongation > PAF1C transcription initiation and elongation complex > component CDC73/PHP (1); RNA biosynthesis > RNA polymerase II-dependent transcription > transcription elongation > PAF1C transcription initiation and elongation complex > component VIP3/SKI8 (1)

RNA biosynthesis > RNA polymerase II-dependent transcription > transcription elongation > PAF1C transcription initiation and elongation complex > component ELF7/PAF1 (1):
- vmacro18853

RNA biosynthesis > RNA polymerase II-dependent transcription > transcription elongation > PAF1C transcription initiation and elongation complex > component VIP4/LEO1 (1):
vmacro16504

RNA biosynthesis > RNA polymerase II-dependent transcription > transcription elongation > PAF1C transcription initiation and elongation complex > component VIP6/CTR9 (1):
vmacro06329

RNA biosynthesis > RNA polymerase II-dependent transcription > transcription elongation > PAF1C transcription initiation and elongation complex > component CDC73/PHP (1):
vmacro02845

RNA biosynthesis > RNA polymerase II-dependent transcription > transcription elongation > PAF1C transcription initiation and elongation complex > component VIP3/SKI8 (1):
- vmacro06306
